Lipoprotein biosynthesis (diacylglyceryl transfer) in Streptomyces roseirectus

Class: Protein modification. Proteins placed by automatic annotation (unreviewed entries).

Member: phosphatidylglycerol--prolipoprotein diacylglyceryl transferase (EC 2.5.1.145). Genes: lgt (IAG44_30030, A0A7H0IKE9)
  L-cysteinyl-[prolipoprotein] + a 1,2-diacyl-sn-glycero-3-phospho-(1'-sn-glycerol) = an S-1,2-diacyl-sn-glyceryl-L-cysteinyl-[prolipoprotein] + sn-glycerol 1-phosphate + H(+) [RHEA:56712]
